Organism: Amborella trichopoda
Source: MapMan bin assignment (PLAZA 5.0)

Genes assigned to this bin (3):
- ATR0789G020
- ATR0222G025
- ATR0564G213

MapMan bin: Protein biosynthesis > ribosome biogenesis > small ribosomal subunit (SSU) > SSU proteome > component RPS15a
Identifier: 17.1.3.1.17
Parent bin: Protein biosynthesis > ribosome biogenesis > small ribosomal subunit (SSU) > SSU proteome
